Pathway: Biotin metabolism - Wujia chipingensis
KEGG pathway wcp00780
Organism: Wujia chipingensis (Prokaryotes > Bacteria > Clostridia > Wujia)
The steps and any description are KEGG's general ones. This genome's genes are matched to them by orthology.
Class: Metabolism > Metabolism of cofactors and vitamins

Pimeloyl-ACP biosynthesis, BioC-BioH pathway, malonyl-ACP => pimeloyl-ACP (module M00572, partly present)
1) Malonyl-[acyl-carrier protein] => Malonyl-[acp] methyl ester. Reaction R09543. No gene is listed for this step.
2) Malonyl-[acp] methyl ester => 3-Ketoglutaryl-[acp] methyl ester. Malonyl-[acp] methyl ester + Malonyl-[acyl-carrier protein] <=> 3-Ketoglutaryl-[acp] methyl ester + CO2 + Acyl-carrier protein (R10115, EC 2.3.1.179). Catalysed by 3-oxoacyl-[acyl-carrier-protein] synthase II: fabF (H9Q76_07635).
3) 3-Ketoglutaryl-[acp] methyl ester => 3-Hydroxyglutaryl-[acp] methyl ester. 3-Ketoglutaryl-[acp] methyl ester + NADPH + H+ <=> 3-Hydroxyglutaryl-[acp] methyl ester + NADP+ (R10116, EC 1.1.1.100). Catalysed by 3-oxoacyl-[acyl-carrier protein] reductase: H9Q76_04145, fabG (H9Q76_07640), H9Q76_12415.
4) 3-Hydroxyglutaryl-[acp] methyl ester => Enoylglutaryl-[acp] methyl ester. 3-Hydroxyglutaryl-[acp] methyl ester <=> Enoylglutaryl-[acp] methyl ester + H2O (R10117, EC 4.2.1.59). Catalysed by 3-hydroxyacyl-[acyl-carrier-protein] dehydratase: fabZ (H9Q76_04150), fabZ (H9Q76_07630).
5) Enoylglutaryl-[acp] methyl ester => Glutaryl-[acp] methyl ester. Reaction R10118. No gene is listed for this step.
6) Glutaryl-[acp] methyl ester => 3-Ketopimeloyl-[acp] methyl ester. Glutaryl-[acp] methyl ester + Malonyl-[acyl-carrier protein] <=> 3-Ketopimeloyl-[acp] methyl ester + CO2 + Acyl-carrier protein (R10119, EC 2.3.1.179). Catalysed by 3-oxoacyl-[acyl-carrier-protein] synthase II: fabF.
7) 3-Ketopimeloyl-[acp] methyl ester => 3-Hydroxypimeloyl-[acp] methyl ester. 3-Ketopimeloyl-[acp] methyl ester + NADPH + H+ <=> 3-Hydroxypimeloyl-[acp] methyl ester + NADP+ (R10120, EC 1.1.1.100). Catalysed by 3-oxoacyl-[acyl-carrier protein] reductase: H9Q76_04145, fabG, H9Q76_12415.
8) 3-Hydroxypimeloyl-[acp] methyl ester => Enoylpimeloyl-[acp] methyl ester. 3-Hydroxypimeloyl-[acp] methyl ester <=> Enoylpimeloyl-[acp] methyl ester + H2O (R10121, EC 4.2.1.59). Catalysed by 3-hydroxyacyl-[acyl-carrier-protein] dehydratase: fabZ.
9) Enoylpimeloyl-[acp] methyl ester => Pimeloyl-[acyl-carrier protein] methyl ester. Reaction R10122. No gene is listed for this step.
10) Pimeloyl-[acyl-carrier protein] methyl ester => Pimeloyl-[acyl-carrier protein]. Reaction R09725. No gene is listed for this step.

Further reactions
  Dethiobiotin => Biotin. Dethiobiotin + Sulfur donor + 2 S-Adenosyl-L-methionine + 2 e- + 2 H+ <=> Biotin + 2 L-Methionine + 2 5'-Deoxyadenosine (R01078, EC 2.8.1.6). Catalysed by biotin synthase: bioB (H9Q76_08405).
  Biotin => Biotinyl-5'-AMP. ATP + Biotin <=> Diphosphate + Biotinyl-5'-AMP (R01074, EC 6.3.4.15). Catalysed by BirA family transcriptional regulator, biotin operon repressor / biotin---[acetyl-CoA-carboxylase] ligase: H9Q76_09225.
  Biotinyl-5'-AMP => Holo-[carboxylase]. Biotinyl-5'-AMP + Apo-[carboxylase] <=> AMP + Holo-[carboxylase] (R05145, EC 6.3.4.15). Catalysed by BirA family transcriptional regulator, biotin operon repressor / biotin---[acetyl-CoA-carboxylase] ligase: H9Q76_09225.
